L-histidine biosynthesis in Streptomyces buecherae

Class: Amino-acid biosynthesis. Proteins placed by automatic annotation (unreviewed entries).

Sub-pathway: L-histidine from 5-phospho-alpha-D-ribose 1-diphosphate
Step 1 of 9: ATP phosphoribosyltransferase (EC 2.4.2.17). Genes: hisG (HUT08_31660, A0A7H8NFT8)
  1-(5-phospho-beta-D-ribosyl)-ATP + diphosphate = 5-phospho-alpha-D-ribose 1-diphosphate + ATP [RHEA:18473]
Step 2 of 9: phosphoribosyl-ATP diphosphatase (EC 3.6.1.31). Genes: hisE (HUT08_31655, A0A7H8NG25)
  1-(5-phospho-beta-D-ribosyl)-ATP + H2O = 1-(5-phospho-beta-D-ribosyl)-5'-AMP + diphosphate + H(+) [RHEA:22828]
Step 3 of 9: phosphoribosyl-AMP cyclohydrolase (EC 3.5.4.19); phosphoribosyl-ATP diphosphatase (EC 3.6.1.31). Genes: hisI (HUT08_07265, A0A7H8N5Y5)
  1-(5-phospho-beta-D-ribosyl)-5'-AMP + H2O = 1-(5-phospho-beta-D-ribosyl)-5-[(5-phospho-beta-D-ribosylamino)methylideneamino]imidazole-4-carboxamide [RHEA:20049]
  1-(5-phospho-beta-D-ribosyl)-ATP + H2O = 1-(5-phospho-beta-D-ribosyl)-5'-AMP + diphosphate + H(+) [RHEA:22828]
Step 4 of 9: 1-(5-phosphoribosyl)-5-[(5-phosphoribosylamino)methylideneamino]imidazole-4-carboxamide isomerase (EC 5.3.1.16); phosphoribosylanthranilate isomerase (EC 5.3.1.24). Genes: priA (HUT08_07300, A0A7H8N4G2)
  1-(5-phospho-beta-D-ribosyl)-5-[(5-phospho-beta-D-ribosylamino)methylideneamino]imidazole-4-carboxamide = 5-[(5-phospho-1-deoxy-D-ribulos-1-ylimino)methylamino]-1-(5-phospho-beta-D-ribosyl)imidazole-4-carboxamide [RHEA:15469]
  N-(5-phospho-beta-D-ribosyl)anthranilate = 1-(2-carboxyphenylamino)-1-deoxy-D-ribulose 5-phosphate [RHEA:21540]
Step 5 of 9: imidazole glycerol-phosphate synthase (EC 4.3.2.10). Genes: hisF (HUT08_07290, A0A7H8N4L2)
  5-[(5-phospho-1-deoxy-D-ribulos-1-ylimino)methylamino]-1-(5-phospho-beta-D-ribosyl)imidazole-4-carboxamide + L-glutamine = D-erythro-1-(imidazol-4-yl)glycerol 3-phosphate + 5-amino-1-(5-phospho-beta-D-ribosyl)imidazole-4-carboxamide + L-glutamate + H(+) [RHEA:24793]
Step 5 of 9: imidazole glycerol-phosphate synthase (EC 4.3.2.10); glutaminase (EC 3.5.1.2). Genes: hisH (HUT08_07305, A0A7H8N4I7)
  5-[(5-phospho-1-deoxy-D-ribulos-1-ylimino)methylamino]-1-(5-phospho-beta-D-ribosyl)imidazole-4-carboxamide + L-glutamine = D-erythro-1-(imidazol-4-yl)glycerol 3-phosphate + 5-amino-1-(5-phospho-beta-D-ribosyl)imidazole-4-carboxamide + L-glutamate + H(+) [RHEA:24793]
  L-glutamine + H2O = L-glutamate + NH4(+) [RHEA:15889]
Step 6 of 9: imidazoleglycerol-phosphate dehydratase (EC 4.2.1.19). Genes: hisB (HUT08_07315, A0A7H8N4F7)
  D-erythro-1-(imidazol-4-yl)glycerol 3-phosphate = 3-(imidazol-4-yl)-2-oxopropyl phosphate + H2O [RHEA:11040]
Step 7 of 9: histidinol-phosphate transaminase (EC 2.6.1.9). Genes: hisC (HUT08_07320, A0A7H8N5Z4)
  L-histidinol phosphate + 2-oxoglutarate = 3-(imidazol-4-yl)-2-oxopropyl phosphate + L-glutamate [RHEA:23744]
Step 8 of 9: histidinol-phosphatase (EC 3.1.3.15). Genes: hisN (HUT08_25140, A0A7H8NCS1)
  L-histidinol phosphate + H2O = L-histidinol + phosphate [RHEA:14465]
Step 9 of 9: histidinol dehydrogenase (EC 1.1.1.23). Genes: hisD (HUT08_07325, A0A7H8N4V7)
  L-histidinol + 2 NAD(+) + H2O = L-histidine + 2 NADH + 3 H(+) [RHEA:20641]
